# RNA processing > pre-mRNA splicing > U12-type-intron-specific minor spliceosome > U11 small nuclear ribonucleoprotein particle (snRNP) > protein factor (U11-35K)

Organism: Tripterygium wilfordii
Source: MapMan bin assignment (PLAZA 5.0)

Genes assigned to this bin (1):
- TWI12G1326

Identifier: 16.2.4.1.1
Parent bin: RNA processing > pre-mRNA splicing > U12-type-intron-specific minor spliceosome > U11 small nuclear ribonucleoprotein particle (snRNP)
